Protoheme biosynthesis in Kineobactrum salinum

Class: Porphyrin-containing compound metabolism. Proteins placed by automatic annotation (unreviewed entries).

Sub-pathway: protoheme from protoporphyrin-IX
Step 1 of 1: protoporphyrin ferrochelatase (EC 4.98.1.1); coproporphyrin ferrochelatase (EC 4.99.1.9). Genes: hemH (G3T16_13375, A0A6C0U2E2)
  heme b + 2 H(+) = protoporphyrin IX + Fe(2+) [RHEA:22584]
  Fe-coproporphyrin III + 2 H(+) = coproporphyrin III + Fe(2+) [RHEA:49572]

Not placed at a step:
Other members. Genes: G3T16_07390 (A0A6C0TZP1)
